Organism: Succinivibrio dextrinosolvens ASCUSBF53, genome GCF_016747875.1 (Gammaproteobacteria); 3 of 4 orthologous groups of one pathway present.

- ProB, Glutamate 5-kinase (COG0263; EC 2.7.2.11): JKJ12_RS04835 (WP_202108938.1, 372 aa)
- ProA, Gamma-glutamyl phosphate reductase (COG0014; EC 1.2.1.41): JKJ12_RS04840 (WP_202108939.1, 418 aa)
- ProC, Pyrroline-5-carboxylate reductase (COG0345; EC 1.5.1.2): JKJ12_RS02665 (WP_202108659.1, 506 aa)
Not found in this genome: OCDMu (COG2423)

Pathway or system: Proline biosynthesis.
